MapMan bin: Protein modification > acetylation > NatB N-terminal acetylase complex
Species: Glycine max
Database: MapMan bin assignment (PLAZA 5.0)
Identifier: 18.2.2
Parent bin: Protein modification > acetylation
Child terms with annotated genes: Protein modification > acetylation > NatB N-terminal acetylase complex > catalytic component NAA20 (1); Protein modification > acetylation > NatB N-terminal acetylase complex > auxiliary component NAA25 (2)

Protein modification > acetylation > NatB N-terminal acetylase complex > catalytic component NAA20 (1):
LOC100306394

Protein modification > acetylation > NatB N-terminal acetylase complex > auxiliary component NAA25 (2):
LOC100800201, LOC100808947
